Organism: Pontibacter flavimaris. Proteins placed by automatic annotation (unreviewed entries).

Sub-pathway: UDP from UMP (UMPK route)
Step 1 of 1: UMP kinase (EC 2.7.4.22). Genes: pyrH (A3841_03465, A0A1Q5PA06)
  UMP + ATP = UDP + ADP [RHEA:24400]

Sub-pathway: CTP from UDP
Step 2 of 2: CTP synthase (glutamine hydrolyzing) (EC 6.3.4.2). Genes: pyrG (A3841_11840, A0A1Q5PHM3)
  UTP + L-glutamine + ATP + H2O = CTP + L-glutamate + ADP + phosphate + 2 H(+) [RHEA:26426]
  L-glutamine + H2O = L-glutamate + NH4(+) [RHEA:15889]
  UTP + NH4(+) + ATP = CTP + ADP + phosphate + 2 H(+) [RHEA:16597]

Pathway: CTP biosynthesis via de novo pathway (pyrimidine metabolism) in Pontibacter flavimaris.
